Glycolysis in Alysiella filiformis DSM 16848

Genome GCF_020162295.1 (Betaproteobacteria); 10 of 18 orthologous groups present.

- Glk, Glucokinase (COG0837; EC 2.7.1.2): JF568_RS04890 (WP_097115276.1, 329 aa)
- Pgi, Glucose-6-phosphate isomerase (COG0166; EC 5.3.1.9): JF568_RS07360 (WP_097113793.1, 557 aa)
- RbsK, 6-phosphofructokinase, ribokinase family (COG0524; EC 2.7.1.11): JF568_RS03920 (WP_097114933.1, 292 aa)
- Fba, Fructose bisphosphate aldolase, class II (COG0191; EC 4.1.2.13): JF568_RS03240 (WP_097114133.1, 354 aa)
- TpiA, Triosephosphate isomerase (COG0149; EC 5.3.1.1): JF568_RS07975 (WP_097113685.1, 256 aa)
- GapA, Glyceraldehyde-3-phosphate dehydrogenase (COG0057; EC 1.2.1.12): JF568_RS06035 (WP_097114920.1, 334 aa)
- Pgk, 3-phosphoglycerate kinase (COG0126; EC 2.7.2.3): JF568_RS06985 (WP_097114642.1, 392 aa)
- GpmA, Phosphoglycerate mutase, BPG-dependent (COG0588; EC 5.4.2.11): JF568_RS02890 (WP_097114993.1, 270 aa), JF568_RS07495 (WP_097113768.1, 227 aa)
- Eno, Enolase (COG0148; EC 4.2.1.11): JF568_RS01155 (WP_097114331.1, 428 aa)
- PykF, Pyruvate kinase (COG0469; EC 2.7.1.40): JF568_RS09350 (WP_097114855.1, 488 aa)
Not found in this genome: Hxk (COG5026), OxdD (COG2140), PfkA (COG0205), Pfk2 (COG4809), Fba1 (COG3588), FbaB (COG1830), GpmI (COG0696), ApgM (COG3635)
